# Lipid metabolism > lipid degradation > glycerol metabolism

Organism: Schrenkiella parvula
Source: MapMan bin assignment (PLAZA 5.0)

Lipid metabolism > lipid degradation > glycerol metabolism > glycerol-3-phosphatase (2):
- Sp6g19150
- Sp7g23870

Lipid metabolism > lipid degradation > glycerol metabolism > glycerol kinase (1):
- Sp5g35360

Lipid metabolism > lipid degradation > glycerol metabolism > NAD-dependent glycerol-3-phosphate dehydrogenase (2):
- Sp3g06630
- Sp4g23820

Lipid metabolism > lipid degradation > glycerol metabolism > FAD-dependent glycerol-3-phosphate dehydrogenase (1):
Sp3g08640

Identifier: 5.7.4
Parent bin: Lipid metabolism > lipid degradation
Child terms with annotated genes: Lipid metabolism > lipid degradation > glycerol metabolism > glycerol-3-phosphatase (2); Lipid metabolism > lipid degradation > glycerol metabolism > glycerol kinase (1); Lipid metabolism > lipid degradation > glycerol metabolism > NAD-dependent glycerol-3-phosphate dehydrogenase (2); Lipid metabolism > lipid degradation > glycerol metabolism > FAD-dependent glycerol-3-phosphate dehydrogenase (1)
